# Cellular respiration > oxidative phosphorylation > NADH dehydrogenase complex > non-core modules > alpha subcomplex > component NDUFA6

Organism: Lupinus albus
Source: MapMan bin assignment (PLAZA 5.0)

Genes assigned to this bin (3):
- Lalb_Chr03g0032141
- Lalb_Chr19g0132971
- Lalb_Chr19g0132981

Identifier: 2.4.1.4.1.5
Parent bin: Cellular respiration > oxidative phosphorylation > NADH dehydrogenase complex > non-core modules > alpha subcomplex
